Organism: Solanum tuberosum
Source: MapMan bin assignment (Mercator4 v7, UniTato)

Genes assigned to this bin (8):
Soltu.DM.01G007200, Soltu.DM.05G012690, Soltu.DM.08G007100, Soltu.DM.08G007110, Soltu.DM.08G007130, Soltu.DM.08G007150, Soltu.DM.08G007160, Soltu.DM.08G007190

MapMan bin: RNA biosynthesis > transcriptional co-regulation > JAZ-TPR transcriptional repressor complexes > JAZ co-regulator components > co-regulator component *(TIFY5)
Identifier: 14.6.8.1.2
Parent bin: RNA biosynthesis > transcriptional co-regulation > JAZ-TPR transcriptional repressor complexes > JAZ co-regulator components
